Organism: Pseudochrobactrum saccharolyticum. Proteins placed by automatic annotation (unreviewed entries).

Member: molybdopterin synthase (EC 2.8.1.12). Genes: HNQ68_003263 (A0A7W8EPK7)
  2 [molybdopterin-synthase sulfur-carrier protein]-C-terminal-Gly-aminoethanethioate + cyclic pyranopterin phosphate + H2O = molybdopterin + 2 [molybdopterin-synthase sulfur-carrier protein]-C-terminal Gly-Gly + 2 H(+) [RHEA:26333]
Member: molybdopterin molybdotransferase (EC 2.10.1.1). Genes: HNQ68_001272 (A0A7W8EPL3)
  adenylyl-molybdopterin + molybdate = Mo-molybdopterin + AMP + H(+) [RHEA:35047]
Member: GTP 3',8-cyclase (EC 4.1.99.22). Genes: moaA (HNQ68_001321, A0A7W8EPY4)
  GTP + AH2 + S-adenosyl-L-methionine = (8S)-3',8-cyclo-7,8-dihydroguanosine 5'-triphosphate + 5'-deoxyadenosine + L-methionine + A + H(+) [RHEA:49576]
Member: cyclic pyranopterin monophosphate synthase (EC 4.6.1.17). Genes: moaC (HNQ68_001273, A0A7W8ENY9)
  (8S)-3',8-cyclo-7,8-dihydroguanosine 5'-triphosphate = cyclic pyranopterin phosphate + diphosphate [RHEA:49580]
Other members. Genes: HNQ68_000298 (A0A7W8AIC0)

Pathway: molybdopterin biosynthesis (cofactor biosynthesis) in Pseudochrobactrum saccharolyticum.
